2-deoxy-D-ribose 1-phosphate degradation in Hymenobacter wooponensis

Class: Carbohydrate degradation. Proteins placed by automatic annotation (unreviewed entries).

Sub-pathway: D-glyceraldehyde 3-phosphate and acetaldehyde from 2-deoxy-alpha-D-ribose 1-phosphate
Step 2 of 2: deoxyribose-phosphate aldolase (EC 4.1.2.4). Genes: deoC (EU557_07085, A0A4Z0MN44)
  2-deoxy-D-ribose 5-phosphate = D-glyceraldehyde 3-phosphate + acetaldehyde [RHEA:12821]
